Wnt1
Organism: Mus musculus (translated from human by orthology)
Identifier: P04426
Protein name: Proto-oncogene Wnt-1

Regulation collected from pathway and interaction resources:
- Sfrp1 (Secreted frizzled-related protein 1) activates (majority of sources) or inhibits Wnt1 [CancerCellMap, CellChatDB-cofactors, CellPhoneDB, Cui2007, HPRD, NetPath, SIGNOR, SPIKE, SignaLink3, Wang; PMID 10523516, 10347172, 18988627, 21071413, 23331499]
- Six3 (Homeobox protein SIX3) inhibits Wnt1 [ACSN, SPIKE; PMID 12050133, 20710043, 20925119, 20682799]
- Dkk1 (Dickkopf-related protein 1) inhibits Wnt1 [ACSN, CellChatDB-cofactors, Cui2007, Wang; PMID 11448771, 17804805, 22807036]
- Tle1 (Transducin-like enhancer protein 1) acts on Wnt1 [ACSN; PMID 12050133, 20710043, 20925119]
- Tle5 (TLE family member 5) acts on Wnt1 [ACSN; PMID 12050133, 20710043, 20925119]
- Frzb (Secreted frizzled-related protein 3) activates (majority of sources) or inhibits Wnt1 [CellChatDB-cofactors, CellPhoneDB, SIGNOR, SignaLink3; PMID 9326585, 23331499]
- Mta1 (Metastasis-associated protein MTA1) activates Wnt1 [SPIKE; PMID 20682799]
- Notch1 (Neurogenic locus notch homolog protein 1) activates Wnt1 [SPIKE; PMID 18495817]
- Porcn (Protein-serine O-palmitoleoyltransferase porcupine) activates Wnt1 [CellChatDB-cofactors, HPRD, Wang; PMID 10866835]
- Rspo1 activates Wnt1 [CellChatDB-cofactors, NetPath; PMID 17976036]
- Rspo2 (R-spondin-2) activates Wnt1 [CellChatDB-cofactors, NetPath; PMID 17976036]
- Rspo3 (R-spondin-3) activates Wnt1 [CellChatDB-cofactors, NetPath; PMID 17976036]
- Ryk (Inactive tyrosine-protein kinase RYK) acts on Wnt1 [Cui2007, HPMR, HPRD, NetPath, PhosphoPoint, SPIKE, Wang; PMID 15454084]
- Sfrp2 (Secreted frizzled-related protein 2) inhibits Wnt1 [CellChatDB-cofactors, CellPhoneDB, HPRD, SPIKE, Wang; PMID 10654605]
- Signalling regulators without a cited paper, each inhibits Wnt1: Cer1, Wif1 [CellChatDB-cofactors, CellPhoneDB, Cui2007, Wang]; Dkk2, Dkk4, Draxin, Igfbp4, Notum, Serpinf1, Sost, Sostdc1 [CellChatDB-cofactors]; Sfrp4, Sfrp5 [CellChatDB-cofactors, CellPhoneDB, Wang]
- Signalling regulators without a cited paper, each activates Wnt1: Csnk1a1, Gli1, Gli2, Gli3, Gsk3a, Gsk3b [Wang]; Csnk2a1, Dcp1a, Lrp1, Nr0b1 [Cui2007, Wang]; Rspo4 [CellChatDB-cofactors]; Sdc1 [KEGG]
- Lmx1b induces transcription of Wnt1 [ExTRI, GOA; PMID 18522499, 24431302]
- Erg (Transcriptional regulator ERG) induces transcription of Wnt1 [Pavlidis2021, SIGNOR; PMID 23913826]
- Lmx1a (LIM homeobox transcription factor 1-alpha) induces transcription of Wnt1 [GOA; PMID 19951692]
- Nfkb1 (Nuclear factor NF-kappa-B p105 subunit) induces transcription of Wnt1 [ExTRI, NTNU.Curated; PMID 18461473]
- Pgr (Progesterone receptor) induces transcription of Wnt1 [ExTRI, KEGG, KEGG-MEDICUS, NTNU.Curated; PMID 23921636]
- Yy1 (Transcriptional repressor protein YY1) represses transcription of Wnt1 [ExTRI, NTNU.Curated; PMID 22046489]
- Binding partners, no direction known: Ar [Cui2007, Wang]; Axin1 [ACSN, Wang; PMID 10428961, 8666229]; Id2 [Cui2007, Wang]; Plscr1 [Cui2007, Wang]; Psmd4 [Cui2007, Wang]